Glycine and Serine Metabolism in Spiroplasma chrysopicola DF 1
Subsystem of EMBL GEMs Spiroplasma chrysopicola DF 1, a genome-scale metabolic model of Spiroplasma chrysopicola DF 1. It holds 3 reactions and 2 genes.
The model file names no subsystems; reactions are grouped by the subsystem or pathway that their identifiers have in BiGG, VMH, KEGG or MetaCyc, so a group may be only a fragment of its pathway.

reaction | equation | compartment | EC | gene rule | PMID
AGTi: Alanine glyoxylate aminotransferase  irreversible | L-Alanine + Glyoxylate ⇌ Glycine + Pyruvate | cytosol | 2.6.1.44 | - | -
GHMT2r: Glycine hydroxymethyltransferase, reversible | L-Serine + 5,6,7,8-Tetrahydrofolate ⇌ Glycine + H2O + 5,10-Methylenetetrahydrofolate | cytosol | 2.1.2.1 | WP_016339366.1 | -
GLYAT: Glycine C-acetyltransferase | Acetyl-CoA + Glycine ⇌ L-2-Amino-3-oxobutanoate + CoA | cytosol | 2.3.1.37 | WP_016338839.1 | -